Organism: Protaetiibacter intestinalis. Proteins placed by automatic annotation (unreviewed entries).

Member: glycine hydroxymethyltransferase (EC 2.1.2.1). Genes: glyA (D7I47_03755, A0A387B4W3)
  (6R)-5,10-methylene-5,6,7,8-tetrahydrofolate + glycine + H2O = (6S)-5,6,7,8-tetrahydrofolate + L-serine [RHEA:15481]
Member: methylenetetrahydrofolate reductase (NADH) (EC 1.5.1.54); methylenetetrahydrofolate reductase [NAD(P)H] (EC 1.5.1.20). Genes: D7I47_00045 (A0A387B323)
  (6S)-5-methyl-5,6,7,8-tetrahydrofolate + NAD(+) = (6R)-5,10-methylene-5,6,7,8-tetrahydrofolate + NADH + H(+) [RHEA:19821]
Member: methylenetetrahydrofolate dehydrogenase (NADP(+)) (EC 1.5.1.5); methenyltetrahydrofolate cyclohydrolase (EC 3.5.4.9). Genes: folD (D7I47_03750, A0A387B1R9)
  (6R)-5,10-methylene-5,6,7,8-tetrahydrofolate + NADP(+) = (6R)-5,10-methenyltetrahydrofolate + NADPH [RHEA:22812]
  (6R)-5,10-methenyltetrahydrofolate + H2O = (6R)-10-formyltetrahydrofolate + H(+) [RHEA:23700]

Pathway: tetrahydrofolate interconversion (one-carbon metabolism) in Protaetiibacter intestinalis.
